EMBL GEMs Loktanella atrilutea DSM 29326: Fatty Acid Metabolism
Organism: Loktanella atrilutea DSM 29326
3 reactions.
The model file names no subsystems; reactions are grouped by the subsystem or pathway that their identifiers have in BiGG, VMH, KEGG or MetaCyc, so a group may be only a fragment of its pathway.

- H2O + Phosphatidylethanolamine (dihexadecanoyl, n-C16:0) -> 2-Acyl-sn-glycero-3-phosphoethanolamine (n-C16:0) + H+ + Hexadecanoate (n-C16:0) in the cytosol. PLIPA1E160 (EC 3.1.1.32), no gene assigned.
- H2O + Phosphatidylethanolamine (dioctadecanoyl, n-C18:0) -> 2-Acyl-sn-glycero-3-phosphoethanolamine (n-C18:0) + H+ + Octadecanoate (n-C18:0) in the cytosol. PLIPA1E180 (EC 3.1.1.32), no gene assigned.
- 3 H+ + Malonyl-CoA + 2 NADPH + Octadecanoate (n-C18:0) -> CO2 + CoA + H2O + 2 NADP+ + Arachidic acid in the cytosol. FAS200, no gene assigned.